Organism: Glycine max
Source: MapMan bin assignment (MapMan store resource 533)

Protein (5):
LOC100805687, LOC100802923, LOC100790624, LOC100808026, LOC100809691

Protein (2):
- LOC100785074 (flocculation protein FLO11)
- LOC100809816 (mucin-5AC)

Protein (8):
LOC100801246 LOC100306586 LOC100306053 LOC100305520 LOC100526947 glyma.05g210800 LOC100499684 LOC100500021

MapMan bin: Cytoskeleton organisation > microtubular network > microtubule dynamics > microtubule (MT) plus-end-tracking
Identifier: 20.1.5.1
Parent bin: Cytoskeleton organisation > microtubular network > microtubule dynamics
Child terms with annotated genes: Cytoskeleton organisation > microtubular network > microtubule dynamics > microtubule (MT) plus-end-tracking > MT plus-end-tracking protein (EB1) (5); Cytoskeleton organisation > microtubular network > microtubule dynamics > microtubule (MT) plus-end-tracking > MT plus-end-tracking protein (GPT) (2); Cytoskeleton organisation > microtubular network > microtubule dynamics > microtubule (MT) plus-end-tracking > MT plus-end-tracking protein (SPR1) (8)
